Organism: Haloplanus vescus. Proteins placed by automatic annotation (unreviewed entries).

Sub-pathway: L-seryl-tRNA(Sec) from L-serine and tRNA(Sec)
Step 1 of 1: serine--tRNA ligase (EC 6.1.1.11). Genes: serS (SAMN04488065_2880, A0A1H4AQ26)
  tRNA(Sec) + L-serine + ATP = L-seryl-tRNA(Sec) + AMP + diphosphate + H(+) [RHEA:42580]
  tRNA(Ser) + L-serine + ATP = L-seryl-tRNA(Ser) + AMP + diphosphate + H(+) [RHEA:12292]

Pathway: selenocysteinyl-tRNA(Sec) biosynthesis (aminoacyl-trna biosynthesis) in Haloplanus vescus.
